One subsystem of EMBL GEMs Azospirillum brasilense Sp 7, a genome-scale metabolic model of Azospirillum brasilense Sp 7: 3 reactions and 3 genes.
The model file names no subsystems; reactions are grouped by the subsystem or pathway that their identifiers have in BiGG, VMH, KEGG or MetaCyc, so a group may be only a fragment of its pathway.

- AMP + Inorganic triphosphate <-> ADP + Diphosphate in the cytosol. Adenylate kinase (Inorganic triphosphate) (EC 2.7.4.3), encoded by OH82_RS26750.
- ATP + Ammonium + UTP -> ADP + CTP + 2 H+ + Phosphate in the cytosol. CTP synthase  NH3 (EC 6.3.4.2), encoded by OH82_RS05385.
- H+ + H2O + 5-Methylcytosine <-> Ammonium + Thymine in the cytosol. 5-Methylcytosine aminohydrolase (EC 3.5.4.1), encoded by WP_035671715.1.

Genes: OH82_RS26750, OH82_RS05385, WP_035671715.1

Subsystem: Nucleotide Metabolism